Gut microbiome atlas model msp_0653: Lipopolysaccharide biosynthesis
Organism: Muribaculaceae bacterium sp2 (metagenomic species pangenome msp_0653)
13 reactions.
The model file names no subsystems; reactions are grouped by the subsystem or pathway that their identifiers have in BiGG, VMH, KEGG or MetaCyc, so a group may be only a fragment of its pathway.

1. 2-Dehydro-3-deoxy-D-octonate-8-phosphate (rxn02331), EC 2.5.1.55, 4.1.2.16
   H2O + Phosphoenolpyruvate + D-Arabinose5-phosphate => Phosphate + H+ + 3-Deoxy-D-manno-octulosonate8-phosphate  (cytosol)

2. 3-Deoxy-D-manno-octulosonate-8-phosphate 8-phosphohydrolase (rxn02404), EC 3.1.3.45
   H2O + 3-Deoxy-D-manno-octulosonate8-phosphate => Phosphate + H+ + KDO  (cytosol)

3. CTP:3-deoxy-D-manno-octulosonate cytidylyltransferase (rxn02405), EC 2.7.7.38
   CTP + KDO => PPi + CMP-KDO  (cytosol)

4. 3-deoxy-D-manno-octulosonic acid transferase (rxn03182), EC 2.-.-.-
   CMP-KDO + Lipid IV(A) <=> CMP + KDO-lipid IV(A)  (cytosol)

5. 3-deoxy-D-manno-octulosonic acid transferase (rxn03439), EC 2.-.-.-
   CMP-KDO + KDO-lipid IV(A) <=> CMP + kdo2-lipid iva  (cytosol)

6. Endotoxin Synthesis (lauroyl transferase) (rxn06865), EC 2.3.1.-
   kdo2-lipid iva + Dodecanoyl-ACP => Lauroyl-KDO2-lipid IV(A) + ACP  (cytosol)

7. D-glycero-D-manno-heptose 1,7-bisphosphate phosphatase (rxn03919), EC 3.1.-.-
   H2O + D-Glycero-D-manno-heptose1-7-bisphosphate => Phosphate + H+ + D-Glycero-D-manno-heptose1-phosphate  (cytosol)

8. (R)-3-Hydroxytetradecanoly-[acyl-carrier-protein]:UDP-N-acetyl- (rxn06729), EC 2.3.1.129
   UDP-N-acetylglucosamine + HMA => UDP-3-O-(beta-hydroxymyristoyl)-N-acetylglucosamine + ACP  (cytosol)

9. UDP-3-O-acetylglucosamine deacetylase (rxn03146), EC 3.5.1.-
   H2O + UDP-3-O-(beta-hydroxymyristoyl)-N-acetylglucosamine => Acetate + UDP-3-O-(beta-hydroxymyristoyl)-D-glucosamine  (cytosol)

10. UDP-3-O-(3-hydroxymyristoyl)glucosamine acyltransferase (rxn06723), EC 2.3.1.-
   UDP-3-O-(beta-hydroxymyristoyl)-D-glucosamine + HMA => H+ + UDP-2,3-bis(3-hydroxytetradecanoyl)glucosamine + ACP  (cytosol)

11. UDP-2,3-bis(3-hydroxytetradecanoyl)glucosamine diphosphatase (rxn03130), EC 3.6.1.-
   H2O + UDP-2,3-bis(3-hydroxytetradecanoyl)glucosamine => UMP + Lipid X  (cytosol)

12. UDP-2,3-bis(3-hydroxytetradecanoyl)-beta-D-glucosamine:2,3-bis-(3- (rxn03159), EC 2.4.1.182
   UDP-2,3-bis(3-hydroxytetradecanoyl)glucosamine + Lipid X <=> UDP + Lipid A disaccharide  (cytosol)

13. ATP:2,3,2',3'-tetrakis(3-hydroxytetradecanoyl)-D-glucosaminyl-beta- (rxn03181), EC 2.7.1.130
   ATP + Lipid A disaccharide => ADP + Lipid IV(A)  (cytosol)